Organism: Cryobacterium frigoriphilum. Proteins placed by automatic annotation (unreviewed entries).

Other members. Genes: treZ (E3T55_01415, A0A4R9AA53)

Pathway: trehalose biosynthesis (glycan biosynthesis) in Cryobacterium frigoriphilum.
